A KEGG organism pathway
Organism: Opisthorchis viverrini (Southeast Asian liver fluke) (Eukaryotes > Animals > other Protostomes > Flatworms)
Genes are placed on KEGG's reference pathway by orthology. The organism may not use every step.
Only part of this genome's gene assignments is listed here.

[Reactions]
* Phenylpyruvate <=> L-Phenylalanine. L-Phenylalanine + 2-Oxoglutarate <=> Phenylpyruvate + L-Glutamate (R00694, EC 2.6.1.1). Catalysed by aspartate aminotransferase, cytoplasmic: T265_01360.
* L-Phenylalanine => Phenethylamine. L-Phenylalanine <=> Phenethylamine + CO2 (R00699, EC 4.1.1.28). Catalysed by aromatic-L-amino-acid/L-tryptophan decarboxylase: T265_00374, T265_03298, T265_10507, T265_12524.
* L-Phenylalanine => L-Tyrosine. Tetrahydrobiopterin + L-Phenylalanine + Oxygen <=> Dihydrobiopterin + L-Tyrosine + H2O (R01795, EC 1.14.16.1). Catalysed by phenylalanine-4-hydroxylase: T265_04677.

The pathway described above: Phenylalanine metabolism - Opisthorchis viverrini (Southeast Asian liver fluke)
KEGG pathway ovi00360
Class: Metabolism > Amino acid metabolism
